DNA damage response > homologous recombination repair (HR) > Smc5-Smc6 complex > NSE1-NSE3-NSE4 subcomplex
Aegilops tauschii, MapMan bin assignment (PLAZA 5.0)

Identifier: 14.3.6.2
Parent bin: DNA damage response > homologous recombination repair (HR) > Smc5-Smc6 complex
Child terms with annotated genes: DNA damage response > homologous recombination repair (HR) > Smc5-Smc6 complex > NSE1-NSE3-NSE4 subcomplex > Kleisin-like bridging component NSE4 (2); DNA damage response > homologous recombination repair (HR) > Smc5-Smc6 complex > NSE1-NSE3-NSE4 subcomplex > ubiquitin ligase component NSE1 (1); DNA damage response > homologous recombination repair (HR) > Smc5-Smc6 complex > NSE1-NSE3-NSE4 subcomplex > component NSE3 (1)

DNA damage response > homologous recombination repair (HR) > Smc5-Smc6 complex > NSE1-NSE3-NSE4 subcomplex > Kleisin-like bridging component NSE4 (2):
- AET6Gv20420500
- AET7Gv20978600

DNA damage response > homologous recombination repair (HR) > Smc5-Smc6 complex > NSE1-NSE3-NSE4 subcomplex > ubiquitin ligase component NSE1 (1):
- AET5Gv20368900

DNA damage response > homologous recombination repair (HR) > Smc5-Smc6 complex > NSE1-NSE3-NSE4 subcomplex > component NSE3 (1):
- AET2Gv20567200
